Urea degradation in Aspergillus cristatus

Class: Nitrogen metabolism. Proteins placed by automatic annotation (unreviewed entries).

Sub-pathway: CO(2) and NH(3) from urea (urease route)
Step 1 of 1: urease (EC 3.5.1.5). Genes: SI65_01576 (A0A1E3BUG1)
  urea + 2 H2O + H(+) = hydrogencarbonate + 2 NH4(+) [RHEA:20557]

Not placed at a step:
Other members. Genes: SI65_00542 (A0A1E3BPQ1)
